Oxidative phosphorylation in Halictus rubicundus

Class: Energy metabolism. Proteins placed by automatic annotation (unreviewed entries).

Member: cytochrome-c oxidase (EC 7.1.1.9). Genes: COI (D0QK69)
  4 Fe(II)-[cytochrome c] + O2 + 8 H(+)(in) = 4 Fe(III)-[cytochrome c] + 2 H2O + 4 H(+)(out) [RHEA:11436]
